Pathway: Biosynthesis of various plant secondary metabolites - Streptomyces tubercidicus
KEGG pathway stud00999
Organism: Streptomyces tubercidicus (Prokaryotes > Bacteria > Actinomycetota > Streptomyces)
Derived from the reference map by orthology, which does not show that the pathway is active here.
Class: Metabolism > Biosynthesis of other secondary metabolites

[Reactions]
L-Methionine => S-Adenosyl-L-methionine. Orthophosphate + Diphosphate + S-Adenosyl-L-methionine <=> ATP + L-Methionine + H2O (R00177, EC 2.5.1.6). Catalysed by S-adenosylmethionine synthetase: metK (STRTU_005964).
cis-beta-D-Glucosyl-2-hydroxycinnamate => cis-2-Hydroxycinnamate. cis-beta-D-Glucosyl-2-hydroxycinnamate + H2O <=> cis-2-Hydroxycinnamate + D-Glucose (R04998, EC 3.2.1.21). Catalysed by beta-glucosidase: STRTU_004935; beta-glucosidase: STRTU_004810.

[Compounds on the reference map, across all species]
S-Adenosyl-L-methionine; Acetyl-CoA; Oxaloacetate; L-Aspartate; L-Methionine; Phosphoenolpyruvate; L-Tryptophan; L-Phenylalanine; L-Tyrosine; Malonyl-CoA; Anthranilate; Agmatine; p-Coumaroyl-CoA; Chorismate; Prephenate; Caffeoyl-CoA; Geranylgeranyl diphosphate; Feruloyl-CoA; trans-Cinnamate; trans,trans-Farnesyl diphosphate; Indole; Shikimate; Coniferyl alcohol; Squalene; Bergaptol; Xanthotoxol; (S)-2,3-Epoxysqualene; 1-O-Galloyl-beta-D-glucose; 3-(2-Hydroxyphenyl)propanoate; Gallate; Scopolin; Bergapten; Scopoletin; trans-2-Hydroxycinnamate; Xanthotoxin; Isopimpinellin; Dihydrocoumarin; 3-Dehydroshikimate; 5-Hydroxyxanthotoxin; Indoleglycerol phosphate; p-Coumaroylagmatine; Pentagalloylglucose; DIMBOA-glucoside; trans-beta-D-Glucosyl-2-hydroxycinnamate; Nicotianamine; (+)-Pinoresinol; cis-2-Hydroxycinnamate; cis-beta-D-Glucosyl-2-hydroxycinnamate; Coumarin; Zeaxanthin; Dronabinol; Cannabidiol; Gramine; Hordatine A; Hordatine B; Crocetin; Crocin; beta-Amyrin; Echinocystic acid; Ginsenoside Rg1; Quillaic acid; Angelicin; Esculetin; Fraxetin; Marmesin; Psoralen; Scoparone; Umbelliferone; Deoxypodophyllotoxin; Dihydroanhydropodorhizol; Lariciresinol; Matairesinol; Cannabidiolic acid; Podophyllotoxin; 3-Hydroxyindolin-2-one; Indolin-2-one; 2'-Deoxymugineic acid; 3''-Deamino-3''-oxonicotianamine; Mugineic acid; 3-Epihydroxymugineic acid; 3-Epihydroxy-2'-deoxymugineic acid; HBOA; DIBOA; DIBOA-glucoside; Picrocrocin; Safranal; Oleanolic acid; trans-Crocetin (beta-D-glucosyl) (beta-D-gentibiosyl) ester; TRIBOA-glucoside; Isoscopoletin; Osthenol; Demethylsuberosin; Secoisolariciresinol; Feruloylagmatine; (+)-Columbianetin; Crocetin dialdehyde; (3S)-3-Hydroxycyclocitral; Dammarenediol-II; beta-D-Glucosyl crocetin; Bis(beta-D-glucosyl) crocetin; beta-D-Gentiobiosyl crocetin; Cannabigerolate; 3,5,7-Trioxododecanoyl-CoA; 2,4-Dihydroxy-6-pentylbenzoate; (-)-Lariciresinol; (-)-Pinoresinol; (+)-Secoisolariciresinol; Ginsenoside Rb1; Protopanaxadiol; Protopanaxatriol; Ginsenoside Rd; Ginsenoside Rg3; Ginsenoside F2; Ginsenoside F1; beta-Citraurin; Bursehernin; (-)-5'-Demethylyatein; Pluviatolide; 6-Hydroxyferuloyl-CoA; 3-(Aminomethyl)indole; (1H-Indol-3-yl)-N-methylmethanamine; Delta9-Tetrahydrocannabinolate; Sideretin; 2,4-Dihydroxycinnamoyl-CoA; Ginsenoside C-K; (20S)-Ginsenoside Rh2; Ginsenoside Rh1; Bergamottin; Epoxybergamottin; 6',7'-Dihydroxybergamottin; 3,5-Dehydroshikimate; 5,8-Dihydroxypsoralen; 8-Hydroxybergapten; 6,7,8-Trihydroxycoumarin; Quillaic acid 3-O-beta-D-glucuronide; Quillaic acid 3-O-beta-D-galactosyl-1,2-beta-D-glucuronide; Quillaic acid 3-O-beta-D-xylosyl-1,3-(beta-D-galactosyl-1,2)-beta-D-glucuronide; Quillaic acid 3-O-alpha-L-rhamnosyl-1,3-(beta-D-galactosyl-1,2)-beta-D-glucuronide; Quillaic acid 3-O-beta-D-xylosyl-1,3-(beta-D-galactosyl-1,2)-beta-D-glucuronide-28-O-beta-D-fucoside; Quillaic acid 3-O-alpha-L-rhamnosyl-1,3-(beta-D-galactosyl-1,2)-beta-D-glucuronide-28-O-beta-D-fucoside; Quillaic acid 3-O-beta-D-xylosyl-1,3-(beta-D-galactosyl-1,2)-beta-D-glucuronide-28-O-alpha-L-rhamnosyl-1,2-beta-D-fucoside; Quillaic acid 3-O-alpha-L-rhamnosyl-1,3-(beta-D-galactosyl-1,2)-beta-D-glucuronide-28-O-alpha-L-rhamnosyl-1,2-beta-D-fucoside; Quillaic acid 3-O-beta-D-xylosyl-1,3-(beta-D-galactosyl-1,2)-beta-D-glucuronide-28-O-beta-D-xylosyl-1,4-alpha-L-rhamnosyl-1,2-beta-D-fucoside; Quillaic acid 3-O-alpha-L-rhamnosyl-1,3-(beta-D-galactosyl-1,2)-beta-D-glucuronide-28-O-beta-D-xylosyl-1,4-alpha-L-rhamnosyl-1,2-beta-D-fucoside; Quillaic acid 3-O-beta-D-xylosyl-1,3-(beta-D-galactosyl-1,2)-beta-D-glucuronide-28-O-beta-D-xylosyl-1,3-beta-D-xylosyl-1,4-alpha-L-rhamnosyl-1,2-beta-D-fucoside; Quillaic acid 3-O-alpha-L-rhamnosyl-1,3-(beta-D-galactosyl-1,2)-beta-D-glucuronide-28-O-beta-D-xylosyl-1,3-beta-D-xylosyl-1,4-alpha-L-rhamnosyl-1,2-beta-D-fucoside; Quillaic acid 3-O-beta-D-xylosyl-1,3-(beta-D-galactosyl-1,2)-beta-D-glucuronide-28-O-beta-D-apiosyl-1,3-beta-D-xylosyl-1,4-alpha-L-rhamnosyl-1,2-beta-D-fucoside; Quillaic acid 3-O-alpha-L-rhamnosyl-1,3-(beta-D-galactosyl-1,2)-beta-D-glucuronide-28-O-beta-D-apiosyl-1,3-beta-D-xylosyl-1,4-alpha-L-rhamnosyl-1,2-beta-D-fucoside; Quillaic acid 3-O-beta-D-xylosyl-1,3-(beta-D-galactosyl-1,2)-beta-D-glucuronide 28-O-beta-D-apiosyl-1,3-beta-D-xylosyl-1,4-(beta-D-glucosyl-1,3)-alpha-L-rhamnosyl-1,2-(alpha-L-rhamnosyl-1,3)-4-O-acetyl-beta-D-fucoside

[Related pathways]
Glycolysis / Gluconeogenesis; Citrate cycle (TCA cycle); Cysteine and methionine metabolism; Phenylalanine, tyrosine and tryptophan biosynthesis; Terpenoid backbone biosynthesis
